Fatty acid degradation in Henningerozyma blattae
Subsystem of ecModel_batch (Yeast-Species-GEMs, ec_Tetrapisispora_blattae_GEM), a genome-scale metabolic model of Henningerozyma blattae. It holds 117 reactions and 18 genes.

- 3-oxooctadecanoyl-CoA + CoA => acetyl-CoA + palmitoyl-CoA in the peroxisome. acetyl-CoA C-acyltransferase (palmitoyl-CoA) (EC 2.3.1.16), encoded by POT1 [I2H4D5_TETBL].
- oxygen + palmitoyl-CoA => hexadec-2-enoyl-CoA + hydrogen peroxide in the peroxisome. acyl-CoA oxidase (hexadecanoyl-CoA) (EC 1.3.3.6), encoded by POX1 [I2H9C7_TETBL].
- AMP + diphosphate + palmitoyl-CoA => ATP + CoA + palmitate in the peroxisome. fatty-acid--CoA ligase (hexadecanoate) (reversible) (EC 6.2.1.3), encoded by FAA2 [I2H3J1_TETBL].
- ATP + CoA + palmitate => AMP + diphosphate + palmitoyl-CoA in the peroxisome. fatty-acid--CoA ligase (hexadecanoate) (EC 6.2.1.3), encoded by FAA2 [I2H3J1_TETBL].
- 3-oxohexacosanoyl-CoA + CoA => acetyl-CoA + tetracosanoyl-CoA in the peroxisome. acetyl-CoA C-acyltransferase (tetracosanoyl-CoA) (EC 2.3.1.16), encoded by POT1 [I2H4D5_TETBL].
- oxygen + tetracosanoyl-CoA => hydrogen peroxide + trans-tetracos-2-enoyl-CoA in the peroxisome. acyl-CoA oxidase (tetracosanoyl-CoA) (EC 1.3.3.6), encoded by POX1 [I2H9C7_TETBL].
- 3-oxopalmitoyl-CoA + CoA => acetyl-CoA + myristoyl-CoA in the peroxisome. acetyl-CoA C-acyltransferase (myristoyl-CoA) (EC 2.3.1.16), encoded by POT1 [I2H4D5_TETBL].
- myristoyl-CoA + oxygen => hydrogen peroxide + trans-tetradec-2-enoyl-CoA in the peroxisome. acyl-CoA oxidase (tetradecanoyl-CoA) (EC 1.3.3.6), encoded by POX1 [I2H9C7_TETBL].
- AMP + diphosphate + myristoyl-CoA => ATP + CoA + myristate in the peroxisome. fatty-acid--CoA ligase (tetradecanoate) (reversible) (EC 6.2.1.3), encoded by FAA2 [I2H3J1_TETBL].
- ATP + CoA + myristate => AMP + diphosphate + myristoyl-CoA in the peroxisome. fatty-acid--CoA ligase (tetradecanoate) (EC 6.2.1.3), encoded by FAA2 [I2H3J1_TETBL].
- 3-oxotetradecanoyl-CoA + CoA => acetyl-CoA + lauroyl-CoA in the peroxisome. acetyl-CoA C-acyltransferase (lauroyl-CoA) (EC 2.3.1.16), encoded by POT1 [I2H4D5_TETBL].
- lauroyl-CoA + oxygen => hydrogen peroxide + trans-dodec-2-enoyl-CoA in the peroxisome. acyl-CoA oxidase (dodecanoyl-CoA) (EC 1.3.3.6), encoded by POX1 [I2H9C7_TETBL].
- AMP + diphosphate + lauroyl-CoA => ATP + CoA + laurate in the peroxisome. fatty-acid--CoA ligase (dodecanoate) (reversible) (EC 6.2.1.3), encoded by FAA2 [I2H3J1_TETBL].
- ATP + CoA + laurate => AMP + diphosphate + lauroyl-CoA in the peroxisome. fatty-acid--CoA ligase (dodecanoate) (EC 6.2.1.3), encoded by FAA2 [I2H3J1_TETBL].
- 3-oxodecanoyl-CoA + CoA => acetyl-CoA + octanoyl-CoA in the peroxisome. acetyl-CoA C-acyltransferase (octanoyl-CoA) (EC 2.3.1.16), encoded by POT1 [I2H4D5_TETBL].
- octanoyl-CoA + oxygen => hydrogen peroxide + trans-oct-2-enoyl-CoA in the peroxisome. acyl-CoA oxidase (octanoyl-CoA) (EC 1.3.3.6), encoded by POX1 [I2H9C7_TETBL].
- AMP + diphosphate + octanoyl-CoA => ATP + CoA + octanoate in the peroxisome. fatty-acid--CoA ligase (octanoate) (reversible) (EC 6.2.1.3), encoded by FAA2 [I2H3J1_TETBL].
- ATP + CoA + octanoate => AMP + diphosphate + octanoyl-CoA in the peroxisome. fatty-acid--CoA ligase (octanoate) (EC 6.2.1.3), encoded by FAA2 [I2H3J1_TETBL].
- 3-oxolauroyl-CoA + CoA => acetyl-CoA + decanoyl-CoA in the peroxisome. acetyl-CoA C-acyltransferase (decanoyl-CoA) (EC 2.3.1.16), encoded by POT1 [I2H4D5_TETBL].
- decanoyl-CoA + oxygen => hydrogen peroxide + trans-dec-2-enoyl-CoA in the peroxisome. acyl-CoA oxidase (decanoyl-CoA) (EC 1.3.3.6), encoded by POX1 [I2H9C7_TETBL].
- AMP + decanoyl-CoA + diphosphate => ATP + CoA + decanoate in the peroxisome. fatty-acid--CoA ligase (decanoate) (reversible) (EC 6.2.1.3), encoded by FAA2 [I2H3J1_TETBL].
- ATP + CoA + decanoate => AMP + decanoyl-CoA + diphosphate in the peroxisome. fatty-acid--CoA ligase (decanoate) (EC 6.2.1.3), encoded by FAA2 [I2H3J1_TETBL].
- hexacosanoyl-CoA + oxygen => hydrogen peroxide + trans-hexacos-2-enoyl-CoA in the peroxisome. acyl-CoA oxidase (hexacosanoyl-CoA) (EC 1.3.3.6), encoded by POX1 [I2H9C7_TETBL].
- acetaldehyde + H+ + NADH => ethanol + NAD in the mitochondrion. mitochondrial alcohol dehydrogenase (EC 1.1.1.1), encoded by ADH3 [I2H4U6_TETBL].
- 2-methylbutanal + H+ + NADH => 2-methylbutanol + NAD in the mitochondrion. aldehyde dehydrogenase (2-methylbutanol, NAD) (EC 1.1.1.1), encoded by ADH3 [I2H4U6_TETBL].
- H+ + NADH + phenylacetaldehyde => 2-phenylethanol + NAD in the mitochondrion. aldehyde dehydrogenase (2-phenylethanol, NAD) (EC 1.1.1.1), encoded by ADH3 [I2H4U6_TETBL].
- acetaldehyde + H2O + NAD => acetate + 2 H+ + NADH in the mitochondrion. aldehyde dehydrogenase (acetylaldehyde, NAD) (EC 1.2.1.5), encoded by ALD4 [YOR374W].
- acetaldehyde + H2O + NADP(+) => acetate + 2 H+ + NADPH in the mitochondrion. aldehyde dehydrogenase (acetylaldehyde, NADP) (EC 1.2.1.5), encoded by ALD5 [I2H5S2_TETBL] or ALD4 [YOR374W].
- H2O + indol-3-ylacetaldehyde + NAD => 2 H+ + indole-3-acetate + NADH in the mitochondrion. aldehyde dehydrogenase (indole-3-acetaldehyde, NAD) (EC 1.2.1.5), encoded by ALD4 [YOR374W].
- H2O + indol-3-ylacetaldehyde + NADP(+) => 2 H+ + indole-3-acetate + NADPH in the mitochondrion. aldehyde dehydrogenase (indole-3-acetaldehyde, NADP) (EC 1.2.1.5), encoded by ALD5 [I2H5S2_TETBL] or ALD4 [YOR374W].
- 3-methylbutanal + H+ + NADH => isoamylol + NAD in the mitochondrion. aldehyde dehydrogenase (isoamyl alcohol, NAD) (EC 1.1.1.1), encoded by ADH3 [I2H4U6_TETBL].
- H+ + isobutyraldehyde + NADH => isobutanol + NAD in the mitochondrion. aldehyde dehydrogenase (isobutyl alcohol, NAD) (EC 1.1.1.1), encoded by ADH3 [I2H4U6_TETBL].
- H+ + indol-3-ylacetaldehyde + NADH => NAD + tryptophol in the mitochondrion. aldehyde dehydrogenase (tryptophol, NAD) (EC 1.1.1.1), encoded by ADH3 [I2H4U6_TETBL].
- 4-aminobutanal + H2O + NAD => gamma-aminobutyrate + 2 H+ + NADH in the mitochondrion. Aminobutyraldehyde dehydrogenase (EC 1.2.1.5), encoded by ALD4 [YOR374W].
- H+ + 2 N-formyl-L-tyrosine + NADPH => N,N'-diformyldityrosine + NADP(+) in the cytoplasm. N-formyltyrosine oxidase (EC 1.14.14.-), encoded by DIT2 [I2GV95_TETBL] and DIT1 [I2GV94_TETBL].
- acetaldehyde + H2O + NADP(+) => acetate + 2 H+ + NADPH in the cytoplasm. aldehyde dehydrogenase (acetaldehyde, NADP) (EC 1.2.1.4), encoded by ALD6 [YPL061W].
- H2O + indol-3-ylacetaldehyde + NADP(+) => 2 H+ + indole-3-acetate + NADPH in the cytoplasm. aldehyde dehydrogenase (indole-3-acetaldehyde, NADP) (EC 1.2.1.4), encoded by ALD6 [YPL061W].
- cerotic acid + phytosphingosine => ceramide-2 (C26) in the endoplasmic reticulum. phytoceramidase (EC 1.14.14.-), encoded by DIT2 [I2GV95_TETBL].
- CoA + acetoacetyl-CoA => 2 acetyl-CoA in the peroxisome. acetyl-CoA C-acyltransferase (acetyl-CoA) (EC 2.3.1.16), encoded by POT1 [I2H4D5_TETBL].
- CoA + 3-oxohexanoyl-CoA => acetyl-CoA + butanoyl-CoA in the peroxisome. acetyl-CoA C-acyltransferase (butanoyl-CoA) (EC 2.3.1.16), encoded by POT1 [I2H4D5_TETBL].
- oxygen + butanoyl-CoA => hydrogen peroxide + but-2-enoyl-CoA in the peroxisome. acyl-CoA oxidase (butanoyl-CoA) (EC 1.3.3.6), encoded by POX1 [I2H9C7_TETBL].
- CoA + 3-oxooctanoyl-CoA => acetyl-CoA + hexanoyl-CoA in the peroxisome. acetyl-CoA C-acyltransferase (hexanoyl-CoA) (EC 2.3.1.16), encoded by POT1 [I2H4D5_TETBL].
- oxygen + hexanoyl-CoA => hydrogen peroxide + trans-hex-2-enoyl-CoA in the peroxisome. acyl-CoA oxidase (hexanoyl-CoA) (EC 1.3.3.6), encoded by POX1 [I2H9C7_TETBL].
- CoA + 3-oxoicosanoyl-CoA => acetyl-CoA + stearoyl-CoA in the peroxisome. acetyl-CoA C-acyltransferase (stearoyl-CoA) (EC 2.3.1.16), encoded by POT1 [I2H4D5_TETBL].
- oxygen + stearoyl-CoA => hydrogen peroxide + trans-octadec-2-enoyl-CoA in the peroxisome. acyl-CoA oxidase (octadecanoyl-CoA) (EC 1.3.3.6), encoded by POX1 [I2H9C7_TETBL].
- AMP + diphosphate + stearoyl-CoA => ATP + CoA + stearate in the peroxisome. fatty-acid--CoA ligase (octadecanoate), peroxisome (reversible) (EC 6.2.1.3), encoded by FAA2 [I2H3J1_TETBL].
- ATP + CoA + stearate => AMP + diphosphate + stearoyl-CoA in the peroxisome. fatty-acid--CoA ligase (octadecanoate), peroxisome (EC 6.2.1.3), encoded by FAA2 [I2H3J1_TETBL].
- CoA + 3-oxodocosanoyl-CoA => acetyl-CoA + icosanoyl-CoA in the peroxisome. acetyl-CoA C-acyltransferase (icosanoyl-CoA) (EC 2.3.1.16), encoded by POT1 [I2H4D5_TETBL].
- oxygen + icosanoyl-CoA => hydrogen peroxide + trans-icos-2-enoyl-CoA in the peroxisome. acyl-CoA oxidase (icosanoyl-CoA) (EC 1.3.3.6), encoded by POX1 [I2H9C7_TETBL].
- CoA + 3-oxotetracosanoyl-CoA => acetyl-CoA + docosanoyl-CoA in the peroxisome. acetyl-CoA C-acyltransferase (docosanoyl-CoA) (EC 2.3.1.16), encoded by POT1 [I2H4D5_TETBL].
- oxygen + docosanoyl-CoA => hydrogen peroxide + trans-docos-2-enoyl-CoA in the peroxisome. acyl-CoA oxidase (docosanoyl-CoA) (EC 1.3.3.6), encoded by POX1 [I2H9C7_TETBL].
- CoA + 3-oxo-cis-hexadec-9-enoyl-CoA => acetyl-CoA + cis-tetradec-7-enoyl-CoA in the peroxisome. acetyl-CoA C-acyltransferase (cis-tetradec-7-enoyl-CoA) (EC 2.3.1.16), encoded by POT1 [I2H4D5_TETBL].
- oxygen + cis-tetradec-7-enoyl-CoA => hydrogen peroxide + trans-2,cis-7-tetradecadienoyl-CoA in the peroxisome. acyl-CoA oxidase (cis-tetradec-7-enoyl-CoA) (EC 1.3.3.6), encoded by POX1 [I2H9C7_TETBL].
- CoA + 3-oxo-cis-tetradec-7-enoyl-CoA => acetyl-CoA + cis-dodec-5-enoyl-CoA in the peroxisome. acetyl-CoA C-acyltransferase (cis-dodec-5-enoyl-CoA) (EC 2.3.1.16), encoded by POT1 [I2H4D5_TETBL].
- oxygen + cis-dodec-5-enoyl-CoA => hydrogen peroxide + trans-2,cis-5-dodecadienoyl-CoA in the peroxisome. acyl-CoA oxidase (cis-dodec-5-enoyl-CoA) (EC 1.3.3.6), encoded by POX1 [I2H9C7_TETBL].
- trans-2,cis-5-dodecadienoyl-CoA => trans-3,cis-5-dodecadienoyl-CoA in the peroxisome. delta3,delta2-enoyl-CoA isomerase (trans-2,cis-5-dodecadienoyl-CoA) (EC 5.3.3.8), encoded by ECI1 [I2H466_TETBL].
- CoA + 3-oxo-cis-dodec-5-enoyl-CoA => acetyl-CoA + cis-dec-3-enoyl-CoA in the peroxisome. acetyl-CoA C-acyltransferase (cis-dec-3-enoyl-CoA) (EC 2.3.1.16), encoded by POT1 [I2H4D5_TETBL].
- cis-dec-3-enoyl-CoA => trans-dec-2-enoyl-CoA in the peroxisome. delta3,delta2-enoyl-CoA isomerase (cis-dec-3-enoyl-CoA) (EC 5.3.3.8), encoded by ECI1 [I2H466_TETBL].
- CoA + 3-oxo-cis-octadec-9-enoyl-CoA => acetyl-CoA + cis-hexadec-7-enoyl-CoA in the peroxisome. acetyl-CoA C-acyltransferase (cis-hexadec-7-enoyl-CoA) (EC 2.3.1.16), encoded by POT1 [I2H4D5_TETBL].
- oxygen + cis-hexadec-7-enoyl-CoA => hydrogen peroxide + trans-2,cis-7-hexadecadienoyl-CoA in the peroxisome. acyl-CoA oxidase (cis-hexadec-7-enoyl-CoA) (EC 1.3.3.6), encoded by POX1 [I2H9C7_TETBL].
- CoA + 3-oxo-cis-hexadec-7-enoyl-CoA => acetyl-CoA + cis-tetradec-5-enoyl-CoA in the peroxisome. acetyl-CoA C-acyltransferase (cis-tetradec-5-enoyl-CoA) (EC 2.3.1.16), encoded by POT1 [I2H4D5_TETBL].
- oxygen + cis-tetradec-5-enoyl-CoA => hydrogen peroxide + trans-2,cis-5-tetradecadienoyl-CoA in the peroxisome. acyl-CoA oxidase (cis-tetradec-5-enoyl-CoA) (EC 1.3.3.6), encoded by POX1 [I2H9C7_TETBL].
- trans-2,cis-5-tetradecadienoyl-CoA => trans-3,cis-5-tetradecadienoyl-CoA in the peroxisome. delta3,delta2-enoyl-CoA isomerase (trans-2,cis-5-tetradecadienoyl-CoA) (EC 5.3.3.8), encoded by ECI1 [I2H466_TETBL].
- CoA + 3-oxo-cis-tetradec-5-enoyl-CoA => acetyl-CoA + cis-dodec-3-enoyl-CoA in the peroxisome. acetyl-CoA C-acyltransferase (cis-dodec-3-enoyl-CoA) (EC 2.3.1.16), encoded by POT1 [I2H4D5_TETBL].
- cis-dodec-3-enoyl-CoA => trans-dodec-2-enoyl-CoA in the peroxisome. delta3,delta2-enoyl-CoA isomerase (cis-dodec-3-enoyl-CoA) (EC 5.3.3.8), encoded by ECI1 [I2H466_TETBL].
- trans-dodec-3-enoyl-CoA => trans-dodec-2-enoyl-CoA in the peroxisome. delta3,delta2-enoyl-CoA isomerase (trans-dodec-3-enoyl-CoA) (EC 5.3.3.8), encoded by ECI1 [I2H466_TETBL].
- trans-tetradec-3-enoyl-CoA => trans-tetradec-2-enoyl-CoA in the peroxisome. delta3,delta2-enoyl-CoA isomerase (trans-tetradec-3-enoyl-CoA) (EC 5.3.3.8), encoded by ECI1 [I2H466_TETBL].
- 2-methylbutanal + H+ + NADH + 8.0515e-06 prot_I2H3Z8 => 2-methylbutanol + NAD in the cytoplasm. aldehyde dehydrogenase (2-methylbutanol, NAD) (No1), encoded by SFA1 [I2H3Z8_TETBL].
- H+ + NADH + phenylacetaldehyde + 8.0515e-06 prot_I2H3Z8 => 2-phenylethanol + NAD in the cytoplasm. aldehyde dehydrogenase (2-phenylethanol, NAD) (No1), encoded by SFA1 [I2H3Z8_TETBL].
- 3-methylbutanal + H+ + NADH + 8.0515e-06 prot_I2H3Z8 => isoamylol + NAD in the cytoplasm. aldehyde dehydrogenase (isoamyl alcohol, NAD) (No1), encoded by SFA1 [I2H3Z8_TETBL].
- H+ + isobutyraldehyde + NADH + 8.0515e-06 prot_I2H3Z8 => isobutanol + NAD in the cytoplasm. aldehyde dehydrogenase (isobutyl alcohol, NAD) (No1), encoded by SFA1 [I2H3Z8_TETBL].
- H+ + indol-3-ylacetaldehyde + NADH + 8.0515e-06 prot_I2H3Z8 => NAD + tryptophol in the cytoplasm. aldehyde dehydrogenase (tryptophol, NAD) (No1), encoded by SFA1 [I2H3Z8_TETBL].
- formaldehyde + glutathione + NAD + 3.1458e-06 prot_I2H3Z8 => H+ + NADH + S-formylglutathione in the cytoplasm. formaldehyde dehydrogenase (No1), encoded by SFA1 [I2H3Z8_TETBL].
- 2 acetyl-CoA => acetoacetyl-CoA + CoA in the cytoplasm. acetyl-CoA C-acetyltransferase (EC 2.3.1.9), encoded by ERG10 [I2GV12_TETBL].
- acetoacetyl-CoA + CoA => 2 acetyl-CoA in the cytoplasm. acetyl-CoA C-acetyltransferase (reversible) (EC 2.3.1.9), encoded by ERG10 [I2GV12_TETBL].
- 2 acetyl-CoA => acetoacetyl-CoA + CoA in the mitochondrion. acetyl-CoA C-acetyltransferase (EC 2.3.1.9), encoded by ERG10 [I2GV12_TETBL].
- acetoacetyl-CoA + CoA => 2 acetyl-CoA in the mitochondrion. acetyl-CoA C-acetyltransferase (reversible) (EC 2.3.1.9), encoded by ERG10 [I2GV12_TETBL].
- ethanol + NAD => acetaldehyde + H+ + NADH in the cytoplasm. alcohol dehydrogenase (ethanol to acetaldehyde) (EC 1.1.1.1), encoded by ADH2 [YMR303C].
- acetaldehyde + H+ + NADH => ethanol + NAD in the cytoplasm. alcohol dehydrogenase, (acetaldehyde to ethanol) (EC 1.1.1.1), encoded by ADH5 [YBR145W] or ADH1 [YOL086C].
- CoA + ATP + laurate => lauroyl-CoA + AMP + diphosphate in the endoplasmic reticulum membrane. fatty-acid--CoA ligase (dodecanoate), ER membrane (EC 6.2.1.3), encoded by FAA1 [I2H2H1_TETBL].
- lauroyl-CoA + AMP + diphosphate => CoA + ATP + laurate in the endoplasmic reticulum membrane. fatty-acid--CoA ligase (dodecanoate), ER membrane (reversible) (EC 6.2.1.3), encoded by FAA1 [I2H2H1_TETBL].
- CoA + ATP + myristate => myristoyl-CoA + AMP + diphosphate in the endoplasmic reticulum membrane. fatty-acid--CoA ligase (tetradecanoate), ER membrane (EC 6.2.1.3), encoded by FAA4 [YMR246W] or FAA1 [I2H2H1_TETBL].
- myristoyl-CoA + AMP + diphosphate => CoA + ATP + myristate in the endoplasmic reticulum membrane. fatty-acid--CoA ligase (tetradecanoate), ER membrane (reversible) (EC 6.2.1.3), encoded by FAA4 [YMR246W] or FAA1 [I2H2H1_TETBL].
- CoA + ATP + palmitate => palmitoyl-CoA + AMP + diphosphate in the endoplasmic reticulum membrane. fatty-acid--CoA ligase (hexadecanoate), ER membrane (EC 6.2.1.3), encoded by FAA4 [YMR246W] or FAA1 [I2H2H1_TETBL].
- palmitoyl-CoA + AMP + diphosphate => CoA + ATP + palmitate in the endoplasmic reticulum membrane. fatty-acid--CoA ligase (hexadecanoate), ER membrane (reversible) (EC 6.2.1.3), encoded by FAA4 [YMR246W] or FAA1 [I2H2H1_TETBL].
- CoA + ATP + palmitoleate => palmitoleoyl-CoA(4-) + AMP + diphosphate in the endoplasmic reticulum membrane. fatty-acid--CoA ligase (hexadecenoate), ER membrane (EC 6.2.1.3), encoded by FAA4 [YMR246W] or FAA1 [I2H2H1_TETBL].
- palmitoleoyl-CoA(4-) + AMP + diphosphate => CoA + ATP + palmitoleate in the endoplasmic reticulum membrane. fatty-acid--CoA ligase (hexadecenoate), ER membrane (reversible) (EC 6.2.1.3), encoded by FAA4 [YMR246W] or FAA1 [I2H2H1_TETBL].
- CoA + ATP + stearate => stearoyl-CoA + AMP + diphosphate in the endoplasmic reticulum membrane. fatty-acid--CoA ligase (octadecanoate), ER membrane (EC 6.2.1.3), encoded by FAA4 [YMR246W] or FAA1 [I2H2H1_TETBL].
- stearoyl-CoA + AMP + diphosphate => CoA + ATP + stearate in the endoplasmic reticulum membrane. fatty-acid--CoA ligase (octadecanoate), ER membrane (reversible) (EC 6.2.1.3), encoded by FAA4 [YMR246W] or FAA1 [I2H2H1_TETBL].
- CoA + ATP + oleate => oleoyl-CoA + AMP + diphosphate in the endoplasmic reticulum membrane. fatty-acid--CoA ligase (octadecenoate), ER membrane (EC 6.2.1.3), encoded by FAA4 [YMR246W] or FAA1 [I2H2H1_TETBL].
- oleoyl-CoA + AMP + diphosphate => CoA + ATP + oleate in the endoplasmic reticulum membrane. fatty-acid--CoA ligase (octadecenoate), ER membrane (reversible) (EC 6.2.1.3), encoded by FAA4 [YMR246W] or FAA1 [I2H2H1_TETBL].
- CoA + ATP + laurate => diphosphate + AMP + lauroyl-CoA in the lipid particle. fatty-acid--CoA ligase (dodecanoate), lipid particle (EC 6.2.1.3), encoded by FAA1 [I2H2H1_TETBL].
- diphosphate + AMP + lauroyl-CoA => CoA + ATP + laurate in the lipid particle. fatty-acid--CoA ligase (dodecanoate), lipid particle (reversible) (EC 6.2.1.3), encoded by FAA1 [I2H2H1_TETBL].
- CoA + ATP + myristate => diphosphate + AMP + myristoyl-CoA in the lipid particle. fatty-acid--CoA ligase (tetradecanoate), lipid particle (EC 6.2.1.3), encoded by FAA4 [YMR246W] or FAA1 [I2H2H1_TETBL].
- diphosphate + AMP + myristoyl-CoA => CoA + ATP + myristate in the lipid particle. fatty-acid--CoA ligase (tetradecanoate), lipid particle (reversible) (EC 6.2.1.3), encoded by FAA4 [YMR246W] or FAA1 [I2H2H1_TETBL].
- CoA + ATP + palmitate => diphosphate + AMP + palmitoyl-CoA in the lipid particle. fatty-acid--CoA ligase (hexadecanoate), lipid particle (EC 6.2.1.3), encoded by FAA4 [YMR246W] or FAA1 [I2H2H1_TETBL].
- diphosphate + AMP + palmitoyl-CoA => CoA + ATP + palmitate in the lipid particle. fatty-acid--CoA ligase (hexadecanoate), lipid particle (reversible) (EC 6.2.1.3), encoded by FAA4 [YMR246W] or FAA1 [I2H2H1_TETBL].
- CoA + ATP + palmitoleate => diphosphate + AMP + palmitoleoyl-CoA(4-) in the lipid particle. fatty-acid--CoA ligase (hexadecenoate), lipid particle (EC 6.2.1.3), encoded by FAA4 [YMR246W] or FAA1 [I2H2H1_TETBL].
- diphosphate + AMP + palmitoleoyl-CoA(4-) => CoA + ATP + palmitoleate in the lipid particle. fatty-acid--CoA ligase (hexadecenoate), lipid particle (reversible) (EC 6.2.1.3), encoded by FAA4 [YMR246W] or FAA1 [I2H2H1_TETBL].
- CoA + ATP + stearate => diphosphate + AMP + stearoyl-CoA in the lipid particle. fatty-acid--CoA ligase (octadecanoate), lipid particle (EC 6.2.1.3), encoded by FAA4 [YMR246W] or FAA1 [I2H2H1_TETBL].
- diphosphate + AMP + stearoyl-CoA => CoA + ATP + stearate in the lipid particle. fatty-acid--CoA ligase (octadecanoate), lipid particle (reversible) (EC 6.2.1.3), encoded by FAA4 [YMR246W] or FAA1 [I2H2H1_TETBL].
- CoA + ATP + oleate => diphosphate + AMP + oleoyl-CoA in the lipid particle. fatty-acid--CoA ligase (octadecenoate), lipid particle (EC 6.2.1.3), encoded by FAA4 [YMR246W] or FAA1 [I2H2H1_TETBL].
- diphosphate + AMP + oleoyl-CoA => CoA + ATP + oleate in the lipid particle. fatty-acid--CoA ligase (octadecenoate), lipid particle (reversible) (EC 6.2.1.3), encoded by FAA4 [YMR246W] or FAA1 [I2H2H1_TETBL].
- ATP + CoA + palmitoleate => AMP + diphosphate + palmitoleoyl-CoA(4-) in the peroxisome. fatty-acid--CoA ligase (hexadecenoate), peroxisome (EC 6.2.1.3), encoded by FAA2 [I2H3J1_TETBL].
- oxygen + palmitoleoyl-CoA(4-) => hydrogen peroxide + trans-2,cis-9-hexadecadienoyl-CoA in the peroxisome. acyl-CoA oxidase (palmitoleoyl-CoA) (EC 1.3.3.6), encoded by POX1 [I2H9C7_TETBL].
- AMP + diphosphate + palmitoleoyl-CoA(4-) => ATP + CoA + palmitoleate in the peroxisome. fatty-acid--CoA ligase (hexadecenoate), peroxisome (reversible) (EC 6.2.1.3), encoded by FAA2 [I2H3J1_TETBL].
- ATP + CoA + oleate => AMP + diphosphate + oleoyl-CoA in the peroxisome. fatty-acid--CoA ligase (octadecenoate), peroxisome (EC 6.2.1.3), encoded by FAA2 [I2H3J1_TETBL].
- oleoyl-CoA + oxygen => hydrogen peroxide + trans-2,cis-9-octadecadienoyl-CoA in the peroxisome. acyl-CoA oxidase (oleoyl-CoA) (EC 1.3.3.6), encoded by POX1 [I2H9C7_TETBL].
- AMP + diphosphate + oleoyl-CoA => ATP + CoA + oleate in the peroxisome. fatty-acid--CoA ligase (octadecenoate), peroxisome (reversible) (EC 6.2.1.3), encoded by FAA2 [I2H3J1_TETBL].
- ATP + CoA + arachidate => AMP + diphosphate + icosanoyl-CoA in the cell envelope. fatty-acid--CoA ligase (arachidate), cell envelope (EC 6.2.1.3), encoded by FAA3 [YIL009W].
- AMP + diphosphate + icosanoyl-CoA => ATP + CoA + arachidate in the cell envelope. fatty-acid--CoA ligase (arachidate), cell envelope (reversible) (EC 6.2.1.3), encoded by FAA3 [YIL009W].
- ATP + CoA + behenate => AMP + diphosphate + docosanoyl-CoA in the cell envelope. fatty-acid--CoA ligase (behenate), cell envelope (EC 6.2.1.3), encoded by FAA3 [YIL009W].
- AMP + diphosphate + docosanoyl-CoA => ATP + CoA + behenate in the cell envelope. fatty-acid--CoA ligase (behenate), cell envelope (reversible) (EC 6.2.1.3), encoded by FAA3 [YIL009W].
- ATP + CoA + lignoceric acid => AMP + diphosphate + tetracosanoyl-CoA in the cell envelope. fatty-acid--CoA ligase (lignoceric acid), cell envelope (EC 6.2.1.3), encoded by FAA3 [YIL009W].
- AMP + diphosphate + tetracosanoyl-CoA => ATP + CoA + lignoceric acid in the cell envelope. fatty-acid--CoA ligase (lignoceric acid), cell envelope (reversible) (EC 6.2.1.3), encoded by FAA3 [YIL009W].
- ATP + CoA + cerotic acid => AMP + diphosphate + hexacosanoyl-CoA in the cell envelope. fatty-acid--CoA ligase (cerotic acid), cell envelope (EC 6.2.1.3), encoded by FAA3 [YIL009W].
- AMP + diphosphate + hexacosanoyl-CoA => ATP + CoA + cerotic acid in the cell envelope. fatty-acid--CoA ligase (cerotic acid), cell envelope (reversible) (EC 6.2.1.3), encoded by FAA3 [YIL009W].

Genes: POT1, ERG10, POX1, ADH2, ADH3, ALD6, ALD4, ALD5, FAA2, DIT2, DIT1, ADH5, ADH1, FAA1, FAA4, FAA3, ECI1, SFA1